Organism: Mus musculus (translated from human by orthology)
Evidence: text mining, prediction, high-throughput screens or automatic expansion of pathway diagrams; not curated as such by hand

Text-mined or predicted regulation:
1. Cebpb (CCAAT/enhancer-binding protein beta) induces transcription of [this gene product] [ENCODE-distal, ExTRI, GEREDB; PMID 12665576, 18512730, 19489038]
2. Egr1 (Early growth response protein 1) induces transcription of [this gene product] [GEREDB; PMID 17257596]
3. Transcription factors without a cited paper, each regulates transcription of [this gene product]: Batf, Bcl11a, Ebf1, Ep300, Irf4, Mef2a, Pax5, Rad21, Tbp, Tcf12 [ENCODE-distal]; Cebpa [JASPAR, PAZAR, DoRothEA confidence C]; Ctcf [ENCODE-distal, PAZAR, DoRothEA confidence D]; Gata3, Hnf4a, Stat1, Tfap2c, Tp53 [PAZAR, DoRothEA confidence D]; Spi1 [ARACNe-GTEx, ENCODE-distal, ENCODE-proximal, HOCOMOCO, PAZAR, DoRothEA confidence B]
4. Transcription factors without a cited paper, each induces transcription of [this gene product]: Jun [TFactS, TRRD, DoRothEA confidence D]

Target: Bcl2a1
Identifier: Q07440
Protein name: Bcl-2-related protein A1